EMBL GEMs Oceanobacter kriegii DSM 6294: Anaplerotic Reactions
Organism: Oceanobacter kriegii DSM 6294
7 reactions and 7 genes.
The model file names no subsystems; reactions are grouped by the subsystem or pathway that their identifiers have in BiGG, VMH, KEGG or MetaCyc, so a group may be only a fragment of its pathway.

1. Isocitrate lyase, EC 4.1.3.1
   Isocitrate => Glyoxylate + Succinate  (cytosol)
   Genes: WP_028294396.1

2. Malate synthase, EC 2.3.3.9
   Acetyl-CoA + Glyoxylate + H2O => CoA + H+ + L-Malate  (cytosol)
   Genes: WP_028293464.1

3. Malic enzyme (NAD), EC 1.1.1.39
   L-Malate + NAD+ => CO2 + NADH + Pyruvate  (cytosol)
   Genes: WP_028292195.1

4. Inorganic diphosphatase, EC 3.6.1.1
   H2O + Diphosphate => H+ + 2 Phosphate  (cytosol)
   Genes: WP_028294925.1 or WP_036536017.1

5. Inorganic triphosphatase, EC 3.6.1.25
   H2O + Inorganic triphosphate => H+ + Phosphate + Diphosphate  (cytosol)
   Genes: WP_036536017.1

6. Phosphoenolpyruvate carboxylase, EC 4.1.1.31
   CO2 + H2O + Phosphoenolpyruvate => H+ + Oxaloacetate + Phosphate  (cytosol)
   Genes: WP_084645190.1

7. Phosphoenolpyruvate carboxykinase, EC 4.1.1.49
   ATP + Oxaloacetate => ADP + CO2 + Phosphoenolpyruvate  (cytosol)
   Genes: WP_084644799.1

Genes: WP_028294396.1, WP_028293464.1, WP_028292195.1, WP_028294925.1, WP_036536017.1, WP_084645190.1, WP_084644799.1